Organism: Arabidopsis halleri

Inferred computationally, by protein orthology, from the curated rice pathway; names of forms and residue numbers follow that pathway's proteins.

Steps, following the curated links (steps without a link are placed after those that make their inputs):

(1) dihydroneopterin aldolase
Equation: dihydroneopterin -> glycolaldehyde + 6-hydroxymethyl-dihydropterin
Takes place in: cytosol
Enzyme or catalyst: Homologues of dihydroneopterin aldolase (LOC_OS08G44210.1), dihydroneopterin aldolase activity (EC 4.1.2.25)
Where:
  dihydroneopterin = 7,8-dihydroneopterin
  Homologues of dihydroneopterin aldolase (LOC_OS08G44210.1) = any of g05862, g12300
Followed by: step 2

(2) 2-amino-4-hydroxy-6-hydroxymethyldihydropteridine pyrophosphokinase
Equation: 6-hydroxymethyl-dihydropterin + ATP -> 2-amino-4-hydroxy-6-hydroxymethyl-7,8-dihydropteridine diphosphate + AMP
Takes place in: cytosol
Enzyme or catalyst: Homologues of folic acid synthesis protein (LOC_OS07G42632.1), 2-amino-4-hydroxy-6-hydroxymethyldihydropteridine diphosphokinase activity (EC 2.7.6.3)
Where:
  2-amino-4-hydroxy-6-hydroxymethyl-7,8-dihydropteridine diphosphate = (2-amino-4-hydroxy-7,8-dihydropteridin-6-yl)methyl trihydrogen diphosphate
  Homologues of folic acid synthesis protein (LOC_OS07G42632.1) = any of g25245, g04225
Followed by: step 3

(3) Dihydropteroate synthase
Equation: ABENZ + 2-amino-4-hydroxy-6-hydroxymethyl-7,8-dihydropteridine diphosphate -> 7,8-dihydropteroate + PPi
Takes place in: cytosol
Enzyme or catalyst: dihydropteroate synthase, dihydropteroate synthase activity (EC 2.5.1.15)
Where:
  ABENZ = 4-aminobenzoic acid
  7,8-dihydropteroate = 7,8-dihydropteroic acid
  dihydropteroate synthase = any of Homologues of folic acid synthesis protein (LOC_OS07G42632.1), g10071

(4) dihydrofolate reductase
Equation: DHF + NADPH + H+ -> NADP+ + THF
Takes place in: cytosol
Enzyme or catalyst: g23963, dihydrofolate reductase activity (EC 1.5.1.3)
Where:
  DHF = dihydrofolate(2-)
  THF = (6S)-5,6,7,8-tetrahydrofolate(2-)
Followed by: step 6, step 5
Leads on, in another pathway, to: Glycine hydroxymethyltransferase; Glycine hydroxymethyltransferase II

(5) tetrahydrofolate synthase
Equation: ATP + L-Glu + THF -> ADP + Pi + THF-L-glutamate
Takes place in: cytosol
Enzyme or catalyst: tetrahydrofolate synthase, tetrahydrofolylpolyglutamate synthase activity (EC 6.3.2.17)
Where:
  L-Glu = L-glutamate(1-)
  THF-L-glutamate = 5,6,7,8-tetrahydrofolyl-L-glutamic acid
  tetrahydrofolate synthase = any of Homologues of folylpolyglutamate synthetase (LOC_OS10G35940.1), g22940
  Homologues of folylpolyglutamate synthetase (LOC_OS10G35940.1) = any of g05900, g11594, g15520

(6) folylpolyglutamate synthetase
Equation: ATP + a tetrahydrofolate polyglutamate + L-Glu -> ADP + Pi + a tetrahydrofolate polyglutamate
Takes place in: cytosol
Enzyme or catalyst: tetrahydrofolate synthase, tetrahydrofolylpolyglutamate synthase activity (EC 6.3.2.17)
Follows, from another pathway: Glycine hydroxymethyltransferase

(7) an N10-formyl-tetrahydrofolate+ADP+phosphate->a tetrahydrofolate polyglutamate+ATP+formate
Equation: an N10-formyl-tetrahydrofolate + ADP + Pi -> a tetrahydrofolate polyglutamate + ATP + HCOOH
Takes place in: cytosol
Enzyme or catalyst: g25627
Where:
  HCOOH = formate

Participating genes (11): g04225, g05862, g05900, g10071, g11594, g12300, g15520, g22940, g23963, g25245, g25627

Name of the pathway: Tetrahydrofolate biosynthesis II
Plant Reactome R-AHA-1119523; GO: tetrahydrofolate biosynthetic process (GO:0046654)

Part of: Cofactor biosyntheses